Organism: Catellatospora citrea. Proteins placed by automatic annotation (unreviewed entries).

Member: 3-hydroxyacyl-CoA dehydrogenase (EC 1.1.1.35). Genes: Cci01nite_30610 (A0A8J3K7K9)
  a (3S)-3-hydroxyacyl-CoA + NAD(+) = a 3-oxoacyl-CoA + NADH + H(+) [RHEA:22432]

Pathway: fatty acid beta-oxidation (lipid metabolism) in Catellatospora citrea.
